Fatty acid biosynthesis in Saezia sanguinis

Class: Lipid metabolism. Proteins placed by automatic annotation (unreviewed entries).

Member: enoyl-[acyl-carrier-protein] reductase (NADH) (EC 1.3.1.9). Genes: fabI (CUZ56_00182, A0A433SG91)
  a 2,3-saturated acyl-[ACP] + NAD(+) = a (2E)-enoyl-[ACP] + NADH + H(+) [RHEA:10240]
Member: beta-ketoacyl-[acyl-carrier-protein] synthase III (EC 2.3.1.180). Genes: fabH (CUZ56_02072, A0A433SCD1)
  malonyl-[ACP] + acetyl-CoA + H(+) = 3-oxobutanoyl-[ACP] + CO2 + CoA [RHEA:12080]
Member: 3-hydroxyacyl-[acyl-carrier-protein] dehydratase (EC 4.2.1.59); trans-2-decenoyl-[acyl-carrier-protein] isomerase (EC 5.3.3.14). Genes: fabA (CUZ56_02864, A0A433SA00)
  a (3R)-hydroxyacyl-[ACP] = a (2E)-enoyl-[ACP] + H2O [RHEA:13097]
  (3R)-hydroxydecanoyl-[ACP] = (2E)-decenoyl-[ACP] + H2O [RHEA:41860]
  (2E)-decenoyl-[ACP] = (3Z)-decenoyl-[ACP] [RHEA:23568]
Member: 3-oxoacyl-[acyl-carrier-protein] reductase (EC 1.1.1.100). Genes: fabG_3 (CUZ56_02074, A0A433SC66)
  a (3R)-hydroxyacyl-[ACP] + NADP(+) = a 3-oxoacyl-[ACP] + NADPH + H(+) [RHEA:17397]
Member: beta-ketoacyl-[acyl-carrier-protein] synthase I (EC 2.3.1.41); beta-ketoacyl-[acyl-carrier-protein] synthase II (EC 2.3.1.179). Genes: fabF (CUZ56_02076, A0A433SC98)
  a fatty acyl-[ACP] + malonyl-[ACP] + H(+) = a 3-oxoacyl-[ACP] + holo-[ACP] + CO2 [RHEA:22836]
  (9Z)-hexadecenoyl-[ACP] + malonyl-[ACP] + H(+) = 3-oxo-(11Z)-octadecenoyl-[ACP] + holo-[ACP] + CO2 [RHEA:55040]
Other members. Genes: accB (CUZ56_02067, A0A433SC75), acpP_1 (CUZ56_02075, A0A433SCA2)
